Phosphatidylethanolamine biosynthesis in Bradyrhizobium huanghuaihaiense

Class: Phospholipid metabolism. Proteins placed by automatic annotation (unreviewed entries).

Sub-pathway: phosphatidylethanolamine from CDP-diacylglycerol
Step 2 of 2: phosphatidylserine decarboxylase (EC 4.1.1.65). Genes: psd (IQ16_02771, A0A562RUR8)
  a 1,2-diacyl-sn-glycero-3-phospho-L-serine + H(+) = a 1,2-diacyl-sn-glycero-3-phosphoethanolamine + CO2 [RHEA:20828]

Not placed at a step:
Other members. Genes: IQ16_02938 (A0A562RQF5)
